Glycolysis / Gluconeogenesis - Dipodomys merriami (Merriam's kangaroo rat)
KEGG pathway dmer00010
Organism: Dipodomys merriami (Merriam's kangaroo rat) (Eukaryotes > Animals > Mammals > Rodents)
Genes are placed on KEGG's reference pathway by orthology. The organism may not use every step.
Only part of this genome's gene assignments is listed here.
Class: Metabolism > Carbohydrate metabolism

[Glycolysis (Embden-Meyerhof pathway), glucose => pyruvate (module M00001, complete in this genome)]
(1) alpha-D-Glucose => alpha-D-Glucose 6-phosphate. ATP + alpha-D-Glucose <=> ADP + alpha-D-Glucose 6-phosphate (R01786, EC 2.7.1.1, 2.7.1.2). Catalysed by hexokinase: Hk2 (138804674), Hk1 (138826028), Hkdc1 (138826029), Hk3 (138837593); glucokinase: Gck (138822065). Alternatively: alpha-D-Glucose + ADP <=> alpha-D-Glucose 6-phosphate + AMP (R09085, EC 2.7.1.147). Catalysed by ADP-dependent glucokinase: Adpgk (138841934).
(2) alpha-D-Glucose 6-phosphate <=> D-Fructose 6-phosphate (R13199, EC 5.3.1.9). Catalysed by glucose-6-phosphate isomerase: Gpi (138811062).
(3) D-Fructose 6-phosphate => D-Fructose 1,6-bisphosphate. ATP + D-Fructose 6-phosphate <=> ADP + D-Fructose 1,6-bisphosphate (R00756, EC 2.7.1.11). Catalysed by 6-phosphofructokinase 1: Pfkp (138805669), Pfkl (138832580), Pfkm (138840106).
(4) D-Fructose 1,6-bisphosphate <=> Glycerone phosphate + D-Glyceraldehyde 3-phosphate (R01068, EC 4.1.2.13). Catalysed by fructose-bisphosphate aldolase, class I: 138814999, Aldob (138819381), Aldoc (138830701), 138841727.
(5) Glycerone phosphate <=> D-Glyceraldehyde 3-phosphate. Reaction R01015.
(6) D-Glyceraldehyde 3-phosphate <=> 3-Phospho-D-glyceroyl phosphate. D-Glyceraldehyde 3-phosphate + Orthophosphate + NAD+ <=> 3-Phospho-D-glyceroyl phosphate + NADH + H+ (R01061, EC 1.2.1.12). Catalysed by glyceraldehyde 3-phosphate dehydrogenase (phosphorylating): Gapdh (138815618), 138835303; glyceraldehyde-3-phosphate dehydrogenase (phosphorylating), spermatogenic: Gapdhs (138811082).
(7) 3-Phospho-D-glyceroyl phosphate <=> 3-Phospho-D-glycerate. ATP + 3-Phospho-D-glycerate <=> ADP + 3-Phospho-D-glyceroyl phosphate (R01512, EC 2.7.2.3). Catalysed by phosphoglycerate kinase: Pgk2 (138827991), Pgk1 (138840223).
(8) 3-Phospho-D-glycerate <=> 2-Phospho-D-glycerate. 2-Phospho-D-glycerate <=> 3-Phospho-D-glycerate (R01518, EC 5.4.2.11). Catalysed by bisphosphoglycerate/phosphoglycerate mutase: Bpgm (138809811).
(9) 2-Phospho-D-glycerate <=> Phosphoenolpyruvate. 2-Phospho-D-glycerate <=> Phosphoenolpyruvate + H2O (R00658, EC 4.2.1.11). Catalysed by enolase 4: Eno4 (138803905).
(10) Phosphoenolpyruvate => Pyruvate. ATP + Pyruvate <=> ADP + Phosphoenolpyruvate (R00200, EC 2.7.1.40). Catalysed by pyruvate kinase: Pkm (138841941).

[Gluconeogenesis, oxaloacetate => fructose-6P (module M00003, complete in this genome)]
(1) Oxaloacetate => Phosphoenolpyruvate. GTP + Oxaloacetate <=> GDP + Phosphoenolpyruvate + CO2 (R00431, EC 4.1.1.32). Catalysed by phosphoenolpyruvate carboxykinase (GTP): Pck1 (138805298), Pck2 (138829291). Alternatively: ITP + Oxaloacetate <=> IDP + Phosphoenolpyruvate + CO2 (R00726, EC 4.1.1.32). Catalysed by phosphoenolpyruvate carboxykinase (GTP): Pck1, Pck2.
(2) Phosphoenolpyruvate <=> 2-Phospho-D-glycerate. Reaction R00658 (Eno4), as in step 9 of module M00001.
(3) 2-Phospho-D-glycerate <=> 3-Phospho-D-glycerate. Reaction R01518 (Bpgm), as in step 8 of module M00001.
(4) 3-Phospho-D-glycerate <=> 3-Phospho-D-glyceroyl phosphate. Reaction R01512 (Pgk2, Pgk1), as in step 7 of module M00001.
(5) 3-Phospho-D-glyceroyl phosphate <=> D-Glyceraldehyde 3-phosphate. Reaction R01061 (Gapdh, 138835303, Gapdhs), as in step 6 of module M00001.
(6) D-Glyceraldehyde 3-phosphate <=> Glycerone phosphate. Reaction R01015.
(7) Glycerone phosphate + D-Glyceraldehyde 3-phosphate <=> D-Fructose 1,6-bisphosphate. Reaction R01068 (138814999, Aldob, Aldoc, 138841727), as in step 4 of module M00001.
(8) D-Fructose 1,6-bisphosphate => D-Fructose 6-phosphate. D-Fructose 1,6-bisphosphate + H2O <=> D-Fructose 6-phosphate + Orthophosphate (R00762, EC 3.1.3.11). Catalysed by fructose-1,6-bisphosphatase I: Fbp2 (138834894), Fbp1 (138834895).

[Pyruvate oxidation, pyruvate => acetyl-CoA (module M00307, complete in this genome)]
(1) Pyruvate + Thiamin diphosphate => 2-(alpha-Hydroxyethyl)thiamine diphosphate. Pyruvate + Thiamin diphosphate <=> 2-(alpha-Hydroxyethyl)thiamine diphosphate + CO2 (R00014, EC 1.2.4.1). Catalysed by pyruvate dehydrogenase E1 component subunit alpha: Pdha2 (138826780), Pdha1 (138840451); pyruvate dehydrogenase E1 component subunit beta: Pdhb (138824705).
(2) 2-(alpha-Hydroxyethyl)thiamine diphosphate + Enzyme N6-(lipoyl)lysine <=> [Dihydrolipoyllysine-residue acetyltransferase] S-acetyldihydrolipoyllysine + Thiamin diphosphate (R03270, EC 1.2.4.1). Catalysed by pyruvate dehydrogenase E1 component subunit alpha: Pdha2, Pdha1; pyruvate dehydrogenase E1 component subunit beta: Pdhb.
(3) [Dihydrolipoyllysine-residue acetyltransferase] S-acetyldihydrolipoyllysine <=> Acetyl-CoA + Enzyme N6-(dihydrolipoyl)lysine. Acetyl-CoA + Enzyme N6-(dihydrolipoyl)lysine <=> CoA + [Dihydrolipoyllysine-residue acetyltransferase] S-acetyldihydrolipoyllysine (R02569, EC 2.3.1.12). Catalysed by pyruvate dehydrogenase E2 component (dihydrolipoyllysine-residue acetyltransferase): Dlat (138838932).
- Alternative to steps 1-3: Pyruvate => Acetyl-CoA. Pyruvate + CoA + NAD+ <=> Acetyl-CoA + CO2 + NADH + H+ (R00209, EC 1.2.1.104). Catalysed by pyruvate dehydrogenase E1 component subunit alpha: Pdha2, Pdha1; pyruvate dehydrogenase E1 component subunit beta: Pdhb; dihydrolipoyl dehydrogenase: Dld (138809563); pyruvate dehydrogenase E2 component (dihydrolipoyllysine-residue acetyltransferase): Dlat.
(4) Enzyme N6-(dihydrolipoyl)lysine <=> Enzyme N6-(lipoyl)lysine. Enzyme N6-(dihydrolipoyl)lysine + NAD+ <=> Enzyme N6-(lipoyl)lysine + NADH + H+ (R07618, EC 1.8.1.4). Catalysed by dihydrolipoyl dehydrogenase: Dld.

[Further reactions]
- alpha-D-Glucose <=> beta-D-Glucose (R01602, EC 5.1.3.3). Catalysed by aldose 1-epimerase: Galm (138829211).
- beta-D-Glucose => beta-D-Glucose 6-phosphate. ATP + beta-D-Glucose <=> ADP + beta-D-Glucose 6-phosphate (R01600, EC 2.7.1.1, 2.7.1.2). Catalysed by hexokinase: Hk2, Hk1, Hkdc1, Hk3; glucokinase: Gck.
- beta-D-Glucose <=> beta-D-Glucose 6-phosphate. beta-D-Glucose + ADP <=> beta-D-Glucose 6-phosphate + AMP (R09086, EC 2.7.1.147). Catalysed by ADP-dependent glucokinase: Adpgk.
- alpha-D-Glucose 6-phosphate => alpha-D-Glucose. alpha-D-Glucose 6-phosphate + H2O <=> alpha-D-Glucose + Orthophosphate (R01788, EC 3.1.3.9). Catalysed by glucose-6-phosphatase: G6pc3 (138830912), G6pc1 (138830965).
- alpha-D-Glucose 6-phosphate <=> beta-D-Glucose 6-phosphate (R02739, EC 5.3.1.9). Catalysed by glucose-6-phosphate isomerase: Gpi.
- alpha-D-Glucose 6-phosphate <=> beta-D-Fructose 6-phosphate (R02740, EC 5.3.1.9). Catalysed by glucose-6-phosphate isomerase: Gpi.
- 3-Phospho-D-glyceroyl phosphate <=> 2,3-Bisphospho-D-glycerate (R01662, EC 5.4.2.4). Catalysed by bisphosphoglycerate/phosphoglycerate mutase: Bpgm.
- 2,3-Bisphospho-D-glycerate <=> 3-Phospho-D-glycerate. 2,3-Bisphospho-D-glycerate + Protein histidine <=> 3-Phospho-D-glycerate + Protein N(tau)-phospho-L-histidine (R01516, EC 5.4.2.11). Catalysed by bisphosphoglycerate/phosphoglycerate mutase: Bpgm.
- 2,3-Bisphospho-D-glycerate => 2-Phospho-D-glycerate. 2,3-Bisphospho-D-glycerate + H2O <=> 2-Phospho-D-glycerate + Orthophosphate (R09532, EC 3.1.3.80). Catalysed by multiple inositol-polyphosphate phosphatase / 2,3-bisphosphoglycerate 3-phosphatase: Minpp1 (138826095).
- Acetate => Acetyl-CoA. ATP + Acetate + CoA <=> AMP + Diphosphate + Acetyl-CoA (R00235, EC 6.2.1.1). Catalysed by acetyl-CoA synthetase: Acss1 (138816655), Acss2 (138816913).
- Acetaldehyde <=> Acetate. Acetaldehyde + NAD+ + H2O <=> Acetate + NADH + H+ (R00710, EC 1.2.1.3). Catalysed by aldehyde dehydrogenase (NAD+): 138816180; aldehyde dehydrogenase family 9 member A1: Aldh9a1 (138835701).
- Acetaldehyde <=> Acetate. Acetaldehyde + NADP+ + H2O <=> Acetate + NADPH + H+ (R00711, EC 1.2.1.5). Catalysed by aldehyde dehydrogenase (NAD(P)+): 138818744, Aldh3b1 (138818746), Aldh3a1 (138830812).
- (S)-Lactate <=> Pyruvate. (S)-Lactate + NAD+ <=> Pyruvate + NADH + H+ (R00703, EC 1.1.1.27). Catalysed by L-lactate dehydrogenase: Ldhb (138820118), Ldha (138834066).
- Ethanol <=> Acetaldehyde. Ethanol + NADP+ <=> Acetaldehyde + NADPH + H+ (R00746, EC 1.1.1.2). Catalysed by alcohol dehydrogenase (NADP+): Akr1a1 (138803399), 138823617.
- Ethanol <=> Acetaldehyde. Ethanol + NAD+ <=> Acetaldehyde + NADH + H+ (R00754, EC 1.1.1.1). Catalysed by S-(hydroxymethyl)glutathione dehydrogenase / alcohol dehydrogenase: 138826923; alcohol dehydrogenase 1/7: Adh7 (138826783), 138826929.
- D-Glucose 1-phosphate <=> alpha-D-Glucose 6-phosphate (R00959, EC 5.4.2.2). Catalysed by phosphoglucomutase: Pgm1 (138815148), 138815313; phosphoglucomutase / phosphopentomutase: Pgm2 (138820679).

[Modules complete in this genome]
- Glycolysis, core module involving three-carbon compounds (M00002)
- Gluconeogenesis, oxaloacetate => fructose-6P (M00003)
- Glycolysis (Embden-Meyerhof pathway), glucose => pyruvate (M00001)
- Pyruvate oxidation, pyruvate => acetyl-CoA (M00307)
